Organism: Enterobius vermicularis. Proteins placed by automatic annotation (unreviewed entries).

Member: 3-hydroxyacyl-[acyl-carrier-protein] dehydratase (EC 4.2.1.59); 3-oxoacyl-[acyl-carrier-protein] reductase (EC 1.1.1.100); beta-ketoacyl-[acyl-carrier-protein] synthase I (EC 2.3.1.41); enoyl-[acyl-carrier-protein] reductase (NADPH, Re-specific) (EC 1.3.1.39); enoyl-[acyl-carrier-protein] reductase (EC 1.3.1.104); oleoyl-[acyl-carrier-protein] hydrolase (EC 3.1.2.14); [acyl-carrier-protein] S-acetyltransferase (EC 2.3.1.38). Genes: EVEC_LOCUS2423 (A0A0N4UYP7)
  a (3R)-hydroxyacyl-[ACP] = a (2E)-enoyl-[ACP] + H2O [RHEA:13097]
  (3R)-hydroxydecanoyl-[ACP] = (2E)-decenoyl-[ACP] + H2O [RHEA:41860]
  a (3R)-hydroxyacyl-[ACP] + NADP(+) = a 3-oxoacyl-[ACP] + NADPH + H(+) [RHEA:17397]
  a fatty acyl-[ACP] + malonyl-[ACP] + H(+) = a 3-oxoacyl-[ACP] + holo-[ACP] + CO2 [RHEA:22836]
  dodecanoyl-[ACP] + malonyl-[ACP] + H(+) = 3-oxotetradecanoyl-[ACP] + holo-[ACP] + CO2 [RHEA:41884]
  octanoyl-[ACP] + malonyl-[ACP] + H(+) = 3-oxodecanoyl-[ACP] + holo-[ACP] + CO2 [RHEA:41852]
  tetradecanoyl-[ACP] + malonyl-[ACP] + H(+) = 3-oxohexadecanoyl-[ACP] + holo-[ACP] + CO2 [RHEA:41900]
  decanoyl-[ACP] + malonyl-[ACP] + H(+) = 3-oxododecanoyl-[ACP] + holo-[ACP] + CO2 [RHEA:41868]
  hexanoyl-[ACP] + malonyl-[ACP] + H(+) = 3-oxooctanoyl-[ACP] + holo-[ACP] + CO2 [RHEA:41836]
  butanoyl-[ACP] + malonyl-[ACP] + H(+) = 3-oxohexanoyl-[ACP] + holo-[ACP] + CO2 [RHEA:41820]
  a 2,3-saturated acyl-[ACP] + NADP(+) = a (2E)-enoyl-[ACP] + NADPH + H(+) [RHEA:22564]
  (3R)-hydroxyhexadecanoyl-[ACP] = (2E)-hexadecenoyl-[ACP] + H2O [RHEA:41908]
  (3R)-hydroxydodecanoyl-[ACP] = (2E)-dodecenoyl-[ACP] + H2O [RHEA:41876]
  3-oxobutanoyl-[ACP] + NADPH + H(+) = (3R)-hydroxybutanoyl-[ACP] + NADP(+) [RHEA:41804]
  3-oxohexadecanoyl-[ACP] + NADPH + H(+) = (3R)-hydroxyhexadecanoyl-[ACP] + NADP(+) [RHEA:41904]
  (2E)-butenoyl-[ACP] + NADPH + H(+) = butanoyl-[ACP] + NADP(+) [RHEA:41812]
  (3R)-hydroxytetradecanoyl-[ACP] = (2E)-tetradecenoyl-[ACP] + H2O [RHEA:41892]
  3-oxooctanoyl-[ACP] + NADPH + H(+) = (3R)-hydroxyoctanoyl-[ACP] + NADP(+) [RHEA:41840]
  (3R)-hydroxyhexanoyl-[ACP] = (2E)-hexenoyl-[ACP] + H2O [RHEA:41828]
  3-oxodecanoyl-[ACP] + NADPH + H(+) = (3R)-hydroxydecanoyl-[ACP] + NADP(+) [RHEA:41856]
  3-oxohexanoyl-[ACP] + NADPH + H(+) = (3R)-hydroxyhexanoyl-[ACP] + NADP(+) [RHEA:41824]
  hexadecanoyl-[ACP] + malonyl-[ACP] + H(+) = 3-oxooctadecanoyl-[ACP] + holo-[ACP] + CO2 [RHEA:41916]
  (3R)-hydroxyoctanoyl-[ACP] = (2E)-octenoyl-[ACP] + H2O [RHEA:41844]
  (3R)-hydroxybutanoyl-[ACP] = (2E)-butenoyl-[ACP] + H2O [RHEA:41808]
  acetyl-[ACP] + malonyl-[ACP] + H(+) = 3-oxobutanoyl-[ACP] + holo-[ACP] + CO2 [RHEA:41800]
  3-oxotetradecanoyl-[ACP] + NADPH + H(+) = (3R)-hydroxytetradecanoyl-[ACP] + NADP(+) [RHEA:41888]
  (2E)-octadecenoyl-[ACP] + NADPH + H(+) = octadecanoyl-[ACP] + NADP(+) [RHEA:41928]
  (2E)-octenoyl-[ACP] + NADPH + H(+) = octanoyl-[ACP] + NADP(+) [RHEA:41848]
  (3R)-hydroxyoctadecanoyl-[ACP] = (2E)-octadecenoyl-[ACP] + H2O [RHEA:41924]
  3-oxododecanoyl-[ACP] + NADPH + H(+) = (3R)-hydroxydodecanoyl-[ACP] + NADP(+) [RHEA:41872]
  (2E)-tetradecenoyl-[ACP] + NADPH + H(+) = tetradecanoyl-[ACP] + NADP(+) [RHEA:41896]
  tetradecanoyl-[ACP] + H2O = tetradecanoate + holo-[ACP] + H(+) [RHEA:30123]
  3-oxooctadecanoyl-[ACP] + NADPH + H(+) = (3R)-hydroxyoctadecanoyl-[ACP] + NADP(+) [RHEA:41920]
  (2E)-decenoyl-[ACP] + NADPH + H(+) = decanoyl-[ACP] + NADP(+) [RHEA:41864]
  (2E)-dodecenoyl-[ACP] + NADPH + H(+) = dodecanoyl-[ACP] + NADP(+) [RHEA:41880]
  (2E)-hexenoyl-[ACP] + NADPH + H(+) = hexanoyl-[ACP] + NADP(+) [RHEA:41832]
  (2E)-hexadecenoyl-[ACP] + NADPH + H(+) = hexadecanoyl-[ACP] + NADP(+) [RHEA:41912]
  holo-[ACP] + acetyl-CoA = acetyl-[ACP] + CoA [RHEA:41788]
  hexadecanoyl-[ACP] + H2O = hexadecanoate + holo-[ACP] + H(+) [RHEA:41932]
Member: very-long-chain 3-oxoacyl-CoA synthase (EC 2.3.1.199). Genes: EVEC_LOCUS1437 (A0A0N4UW78), EVEC_LOCUS3965 (A0A0N4V2M5), EVEC_LOCUS6235 (A0A0N4V8I3), EVEC_LOCUS6705 (A0A0N4V9R2), EVEC_LOCUS8413 (A0A0N4VE72), EVEC_LOCUS9831 (A0A0N4VI35), EVEC_LOCUS11774 (A0A0N4VNM8)
  a very-long-chain acyl-CoA + malonyl-CoA + H(+) = a very-long-chain 3-oxoacyl-CoA + CO2 + CoA [RHEA:32727]
Member: very-long-chain (3R)-3-hydroxyacyl-CoA dehydratase (EC 4.2.1.134). Genes: EVEC_LOCUS4056 (A0A0N4V2U9), EVEC_LOCUS11735 (A0A0N4VNI9)
  a very-long-chain (3R)-3-hydroxyacyl-CoA = a very-long-chain (2E)-enoyl-CoA + H2O [RHEA:45812]

Pathway: fatty acid biosynthesis (lipid metabolism) in Enterobius vermicularis.
